MVP: predicted functional interactions
Reactome functional interaction network. Organism: Homo sapiens.

- MVP has a predicted functional interaction (classifier score) with DHX9 (0.88), KPNA3 (0.94), NCBP1 (0.91).